L-serine biosynthesis in Acetonema longum DSM 6540

Class: Amino-acid biosynthesis. Proteins placed by automatic annotation (unreviewed entries).

Sub-pathway: L-serine from 3-phospho-D-glycerate
Step 1 of 3: phosphoglycerate dehydrogenase (EC 1.1.1.95); 2-oxoglutarate reductase (EC 1.1.1.399). Genes: ALO_20497 (F7NPQ2)
  (2R)-3-phosphoglycerate + NAD(+) = 3-phosphooxypyruvate + NADH + H(+) [RHEA:12641]
  (R)-2-hydroxyglutarate + NAD(+) = 2-oxoglutarate + NADH + H(+) [RHEA:49612]
Step 2 of 3: phosphoserine transaminase (EC 2.6.1.52). Genes: serC (ALO_04081, F7NFI9)
  O-phospho-L-serine + 2-oxoglutarate = 3-phosphooxypyruvate + L-glutamate [RHEA:14329]
  4-(phosphooxy)-L-threonine + 2-oxoglutarate = (R)-3-hydroxy-2-oxo-4-phosphooxybutanoate + L-glutamate [RHEA:16573]
